Organism: Mus musculus
Source: Rat Genome Database disease ontology annotations
Evidence codes: ISO sequence orthology

Genes annotated directly (1):
- Mak (male germ cell-associated kinase): ISO from OMIM; ISO from ClinVar PMID:16199547

Disease: retinitis pigmentosa 62
A retinitis pigmentosa that has material basis in mutation in the MAK gene on chromosome 6p24.2.
Identifier: DOID:0110380
Synonyms: MAK-RELATED CONDITION; MAK-RELATED DISORDERS; MAK-RELATED RETINOPATHY; RP62
Parent terms: is a autosomal recessive disease; is a retinitis pigmentosa
